Organism: Selaginella moellendorffii
Source: MapMan bin assignment (PLAZA 5.0)

Substrate adaptor of regulatory SCF ubiquitin ligase (1):
SMO351G0605

Substrate adaptor of regulatory SCF ubiquitin ligase (3):
SMO115G0255, SMO361G0487, SMO361G0494

MapMan bin: Secondary metabolism > phenolics > p-coumaroyl-CoA biosynthesis > phenylalanine ammonia lyase activity
Identifier: 9.2.1.1
Parent bin: Secondary metabolism > phenolics > p-coumaroyl-CoA biosynthesis
Child terms with annotated genes: Secondary metabolism > phenolics > p-coumaroyl-CoA biosynthesis > phenylalanine ammonia lyase activity > substrate adaptor of regulatory SCF ubiquitin ligase (KFB-PAL) (1); Secondary metabolism > phenolics > p-coumaroyl-CoA biosynthesis > phenylalanine ammonia lyase activity > substrate adaptor of regulatory SCF ubiquitin ligase (SAGL1) (3)
